EMBL GEMs Nocardia brevicatena NBRC 12119: Amino Acid Metabolism
Organism: Nocardia brevicatena NBRC 12119
4 reactions and 6 genes.
The model file names no subsystems; reactions are grouped by the subsystem or pathway that their identifiers have in BiGG, VMH, KEGG or MetaCyc, so a group may be only a fragment of its pathway.

1. L-alanine dehydrogenase (ALAD_L), EC 1.4.1.1
   L-Alanine + H2O + NAD+ → H+ + NADH + Ammonium + Pyruvate  (cytosol)
   Genes: WP_040834407.1

2. Pyridoxal-5-phosphate synthase (PLPS)
   Glyceraldehyde 3-phosphate + L-Glutamine + Alpha-D-Ribose 5-phosphate → L-Glutamate + H+ + 3 H2O + Phosphate + Pyridoxal 5'-phosphate  (cytosol)
   Genes: WP_051162639.1 and WP_083864960.1

3. Ornithine transacetylase (ORNTAC), EC 2.3.1.35
   N2-Acetyl-L-ornithine + L-Glutamate ⇌ N-Acetyl-L-glutamate + Ornithine  (cytosol)
   Genes: WP_040834662.1 or WP_051161687.1

4. PUTA3, EC 1.2.1.88
   L-Glutamate 5-semialdehyde + H2O + NAD+ → L-Glutamate + 2 H+ + NADH  (cytosol)
   Genes: WP_051161913.1